Lipoprotein biosynthesis (N-acyl transfer) in Nocardiopsis sinuspersici

Class: Protein modification. Proteins placed by automatic annotation (unreviewed entries).

Member: apolipoprotein N-acyltransferase (EC 2.3.1.269). Genes: lnt (NOSIN_06485, A0A1V3BY69)
  N-terminal S-1,2-diacyl-sn-glyceryl-L-cysteinyl-[lipoprotein] + a glycerophospholipid = N-acyl-S-1,2-diacyl-sn-glyceryl-L-cysteinyl-[lipoprotein] + a 2-acyl-sn-glycero-3-phospholipid + H(+) [RHEA:48228]
